# Shewanella algae TUM17382

Carbohydrate-active enzymes of this genome, by CAZy family (locus or protein name [GenBank protein]).
Taxonomy ID: 38313
Lineage: cellular organisms; Bacteria; Pseudomonadati; Pseudomonadota; Gammaproteobacteria; Alteromonadales; Shewanellaceae; Shewanella
Glycoside Hydrolases (GH) in 22 proteins; GlycosylTransferases (GT) in 26 proteins; Carbohydrate Esterases (CE) in 3 proteins; Auxiliary Activitys (AA) in 1 proteins; Carbohydrate-Binding Modules (CBM) in 8 proteins

GH3
  TUM17382_27970 (NagZ) [BCV50104.1]
GH20
  TUM17382_12560 (HexB) [BCV48563.1]
GH23
  TUM17382_15680 (MltF) [BCV48875.1]
  TUM17382_20190 (SltY) [BCV49326.1]
  TUM17382_01260 [BCV47433.1]
GH23+CBM50+CBM50+CBM50
  TUM17382_20300 [BCV49337.1]
GH24
  TUM17382_22700 (R) [BCV49577.1]
GH57
  TUM17382_14000 [BCV48707.1]
GH63
  TUM17382_01600 [BCV47467.1]
GH73
  TUM17382_14320 (FlgJ) [BCV48739.1]
GH77
  TUM17382_12390 (MalQ) [BCV48546.1]
GH103
  TUM17382_18810 [BCV49188.1]
  TUM17382_33730 (MltB) [BCV50680.1]
  TUM17382_24290 [BCV49736.1]
GH109
  TUM17382_16350 (Naga_2) [BCV48942.1]
GHnc
  TUM17382_21660 [BCV49473.1]
  TUM17382_29390 [BCV50246.1]
  TUM17382_33740 (RlpA) [BCV50681.1]
  TUM17382_24790 (YceG) [BCV49786.1]
GT1
  TUM17382_14960 (fragment) [BCV48803.1]
  TUM17382_14970 (fragment) [BCV48804.1]
  TUM17382_39110 [BCV51218.1]
GT2
  TUM17382_43810 [BCV51688.1]
  TUM17382_41020 [BCV51409.1]
  TUM17382_05120 (MxdB) [BCV47819.1]
GT4
  TUM17382_22130 [BCV49520.1]
  TUM17382_14950 (fragment) [BCV48802.1]
  TUM17382_22100 (fragment) [BCV49517.1]
  TUM17382_43900 (WabH) [BCV51697.1]
  TUM17382_43850 [BCV51692.1]
GT5
  TUM17382_12440 (GlgA) [BCV48551.1]
GT9
  TUM17382_43920 (WaaC) [BCV51699.1]
GT19
  TUM17382_30470 (LpxB) [BCV50354.1]
GT25+GH16
  TUM17382_01390 (fragment) [BCV47446.1]
GT28
  TUM17382_04160 (MurG) [BCV47723.1]
GT30
  TUM17382_43940 (KdtA) [BCV51701.1]
GT32
  TUM17382_01400 [BCV47447.1]
GT35
  TUM17382_12420 (GlgP) [BCV48549.1]
GT51
  TUM17382_09790 (MrcB) [BCV48286.1]
  TUM17382_03010 (McrA) [BCV47608.1]
  TUM17382_39640 (PbpC) [BCV51271.1]
  TUM17382_07050 (MtgA) [BCV48012.1]
GT104
  TUM17382_21830 [BCV49490.1]
GT119
  TUM17382_04150 (FtsW) [BCV47722.1]
  TUM17382_33720 (MrdB) [BCV50679.1]
CE9
  TUM17382_16390 (Naga_3) [BCV48946.1]
  TUM17382_12590 (Naga_1) [BCV48566.1]
CE11
  TUM17382_04210 (LpxC) [BCV47728.1]
AA10+CBM73
  TUM17382_35290 (GbpA) [BCV50836.1]
CBM13
  TUM17382_15930 [BCV48900.1]
CBM48+GH13
  TUM17382_12400 (GlgB) [BCV48547.1]
  TUM17382_12410 (GlgX) [BCV48548.1]
CBM50
  TUM17382_00290 [BCV47336.1]
  TUM17382_06310 (AmiB) [BCV47938.1]
  TUM17382_29570 (NlpD) [BCV50264.1]